Carbohydrates and related molecules in Roseivivax halotolerans JCM 10271
Subsystem of EMBL GEMs Roseivivax halotolerans JCM 10271, a genome-scale metabolic model of Roseivivax halotolerans JCM 10271. It holds 8 reactions and 4 genes.
The model file names no subsystems; reactions are grouped by the subsystem or pathway that their identifiers have in BiGG, VMH, KEGG or MetaCyc, so a group may be only a fragment of its pathway.

reaction | equation | compartment | EC | gene rule | PMID
Aldehyde dehydrogenase  propanal  NAD | H2O + NAD+ + Propanal => 2 H+ + NADH + Propionate (n-C3:0) | cytosol | - | WP_093012162.1 | -
Aldehyde dehydrogenase  aminoacetaldehyde  NAD | H2O + NAD+ + Aminoacetaldehyde => Glycine + H+ + NADH | cytosol | - | WP_093012162.1 | -
Aldehyde dehydrogenase  hexanal  NAD | H2O + NAD+ + Hexanal => 2 H+ + Hexanoate (n-C6:0) + NADH | cytosol | 1.2.1.3, 1.2.1.36, 1.2.1.48 | WP_093012162.1 | -
Glyoxalate carboligase | 2 Glyoxylate + H+ => CO2 + 2 Hydroxy 3 oxopropanoate | cytosol | 4.1.1.47 | - | -
2 hydroxy 3 oxopropionate reductase  NAD | (R)-Glycerate + NAD+ <=> H+ + NADH + 2 Hydroxy 3 oxopropanoate | cytosol | 1.1.1, 1.1.1.60 | WP_093009917.1 | -
Inositol catabolic reactions  lumped | ATP + 2-Inosose => ADP + Dihydroxyacetone phosphate + 2 H+ + Malonate semialdehyde | cytosol | - | - | -
Maltodextrin glucosidase  dextrin | 2 H2O + Dextrin => 2 D-Glucose | cytosol | - | WP_093010827.1 | -
Tartrate decarboxylase | H+ + L-tartrate => CO2 + (R)-Glycerate | cytosol | 4.1.1.73 | WP_093016111.1 | -

Genes: WP_093012162.1, WP_093009917.1, WP_093010827.1, WP_093016111.1